L-proline biosynthesis in Rhipidura dahli

Class: Amino-acid biosynthesis. Proteins placed by automatic annotation (unreviewed entries).

Sub-pathway: L-glutamate 5-semialdehyde from L-glutamate
Step 2 of 2: glutamate-5-semialdehyde dehydrogenase (EC 1.2.1.41); glutamate 5-kinase (EC 2.7.2.11). Genes: Aldh18a1 (RHIDAH_R13112, A0A7K9WVH4)
  L-glutamate 5-semialdehyde + phosphate + NADP(+) = L-glutamyl 5-phosphate + NADPH + H(+) [RHEA:19541]
  L-glutamate + ATP = L-glutamyl 5-phosphate + ADP [RHEA:14877]

Sub-pathway: L-glutamate 5-semialdehyde from L-ornithine
Step 1 of 1: ornithine aminotransferase (EC 2.6.1.13). Genes: Oat (RHIDAH_R12683, A0A7K9WNZ7)
  a 2-oxocarboxylate + L-ornithine = L-glutamate 5-semialdehyde + an L-alpha-amino acid [RHEA:13877]
  L-ornithine + 2-oxoglutarate = L-glutamate 5-semialdehyde + L-glutamate [RHEA:25160]

Sub-pathway: L-proline from L-glutamate 5-semialdehyde
Step 1 of 1: pyrroline-5-carboxylate reductase (EC 1.5.1.2). Genes: Pycr3 (RHIDAH_R11852, A0A7K9WEQ2)
  L-proline + NAD(+) = (S)-1-pyrroline-5-carboxylate + NADH + 2 H(+) [RHEA:14105]
  L-proline + NADP(+) = (S)-1-pyrroline-5-carboxylate + NADPH + 2 H(+) [RHEA:14109]
Step 1 of 1: pyrroline-5-carboxylate reductase (EC 1.5.1.2). Genes: Pycr2 (RHIDAH_R13874, A0A7K9VV10)
  L-proline + NADP(+) = (S)-1-pyrroline-5-carboxylate + NADPH + 2 H(+) [RHEA:14109]
  L-proline + NAD(+) = (S)-1-pyrroline-5-carboxylate + NADH + 2 H(+) [RHEA:14105]
